# Drug metabolism - cytochrome P450 - Montipora foliosa
KEGG pathway mfoo00982
Organism: Montipora foliosa (Eukaryotes > Animals > other Eumetazoa > Cnidarians)
Genes are placed on KEGG's reference pathway by orthology. The organism may not use every step.
Only part of this genome's gene assignments is listed here.
Class: Metabolism > Xenobiotics biodegradation and metabolism

Reactions
  Morphine (BAN) => Morphine-3-glucuronide. Morphine + UDP-glucuronate <=> Morphine-3-glucuronide + UDP (R08262, EC 2.4.1.17). Catalysed by glucuronosyltransferase: 137984572, 137984804, 137985249, 137990898, 137993413.
  Morphine (BAN) => Morphine-6-glucuronide. Morphine + UDP-glucuronate <=> Morphine-6-glucuronide + UDP (R08263, EC 2.4.1.17). Catalysed by glucuronosyltransferase: 137984572, 137984804, 137985249, 137990898, 137993413.
  Codeine (USP) => Codeine-6-glucuronide. UDP-glucuronate + Codeine <=> UDP + Codeine-6-glucuronide (R08261, EC 2.4.1.17). Catalysed by glucuronosyltransferase: 137984572, 137984804, 137985249, 137990898, 137993413.
  Aldophosphamide => 4-Glutathionyl cyclophosphamide. Aldophosphamide + Glutathione <=> 4-Glutathionyl cyclophosphamide + H2O (R08280, EC 2.5.1.18). Catalysed by glutathione S-transferase: 137970729, 137971130, 137994495, 137994500, 137994501, 137996920, 138004433, 138004436, 138004437, 138011681; glutathione S-transferase kappa 1: 137998024; glutathione S-transferase P: 137972481.
  Aldophosphamide => Alcophosphamide. Aldophosphamide + NADH + H+ <=> Alcophosphamide + NAD+ (R08281, EC 1.1.1.1). Catalysed by S-(hydroxymethyl)glutathione dehydrogenase / alcohol dehydrogenase: 138003321.
  2-Phenyl-1,3-propanediol monocarbamate => 3-Carbamoyl-2-phenylpropionaldehyde. 2-Phenyl-1,3-propanediol monocarbamate + NAD+ <=> 3-Carbamoyl-2-phenylpropionaldehyde + NADH + H+ (R08306, EC 1.1.1.1). Catalysed by S-(hydroxymethyl)glutathione dehydrogenase / alcohol dehydrogenase: 138003321.
  4-Hydroxy-5-phenyltetrahydro-1,3-oxazin-2-one => 5-Phenyl-1,3-oxazinane-2,4-dione. 4-Hydroxy-5-phenyltetrahydro-1,3-oxazin-2-one + NAD+ <=> 5-Phenyl-1,3-oxazinane-2,4-dione + NADH + H+ (R08310, EC 1.1.1.1). Catalysed by S-(hydroxymethyl)glutathione dehydrogenase / alcohol dehydrogenase: 138003321.
  Didemethylcitalopram => Citalopram aldehyde. Didemethylcitalopram + H2O + Oxygen <=> Citalopram aldehyde + Ammonia + Hydrogen peroxide (R08348, EC 1.4.3.4). Catalysed by monoamine oxidase: 137978445.
  Demethylcitalopram => Citalopram aldehyde. Demethylcitalopram + Oxygen + H2O <=> Citalopram aldehyde + Methylamine + Hydrogen peroxide (R08347, EC 1.4.3.4). Catalysed by monoamine oxidase: 137978445.
  Citalopram (USP/INN) => Citalopram aldehyde. Citalopram + Oxygen + H2O <=> Citalopram aldehyde + Dimethylamine + Hydrogen peroxide (R08346, EC 1.4.3.4). Catalysed by monoamine oxidase: 137978445.
